FAD biosynthesis in Psychrobacillus lasiicapitis

Class: Cofactor biosynthesis. Proteins placed by automatic annotation (unreviewed entries).

Sub-pathway: FAD from FMN
Step 1 of 1: FAD synthase (EC 2.7.7.2); riboflavin kinase (EC 2.7.1.26). Genes: ribF (FG382_05070, A0A544TF50)
  FMN + ATP + H(+) = FAD + diphosphate [RHEA:17237]
  riboflavin + ATP = FMN + ADP + H(+) [RHEA:14357]
